Organism: Coffea canephora
Source: PlantRegMap
Method: promoter scan with the factor's binding motif, no further support

Genes with the motif in their promoter (200):
Cc00_g00180, Cc00_g00570, Cc00_g02750, Cc00_g02910, Cc00_g02940, Cc00_g04150, Cc00_g07210, Cc00_g07420, Cc00_g09290, Cc00_g09300, Cc00_g09320, Cc00_g09370, Cc00_g11620, Cc00_g12580, Cc00_g14430, Cc00_g16490, Cc00_g18470, Cc00_g21370, Cc00_g21480, Cc00_g21720, Cc00_g22190, Cc00_g27800, Cc00_g30550, Cc00_g30700, Cc00_g35040,
Cc01_g00290, Cc01_g02230, Cc01_g03750, Cc01_g03760, Cc01_g04460, Cc01_g05520, Cc01_g06790, Cc01_g07710, Cc01_g07950, Cc01_g09610, Cc01_g12800, Cc01_g17200, Cc01_g19700, Cc01_g21130, Cc02_g00190, Cc02_g00250, Cc02_g01000, Cc02_g02280, Cc02_g03400, Cc02_g03520, Cc02_g05360, Cc02_g05430, Cc02_g05810, Cc02_g06000, Cc02_g07930,
Cc02_g10160, Cc02_g10190, Cc02_g10300, Cc02_g10540, Cc02_g11140, Cc02_g11800, Cc02_g12070, Cc02_g12630, Cc02_g13450, Cc02_g14730, Cc02_g15270, Cc02_g15280, Cc02_g15310, Cc02_g18420, Cc02_g19470, Cc02_g19480, Cc02_g21870, Cc02_g24210, Cc02_g24340, Cc02_g24670, Cc02_g24760, Cc02_g25190, Cc02_g25360, Cc02_g25700, Cc02_g26170,
Cc02_g28600, Cc02_g31960, Cc02_g33160, Cc02_g34420, Cc02_g35530, Cc02_g36680, Cc02_g39830, Cc03_g00240, Cc03_g01590, Cc03_g01990, Cc03_g02970, Cc03_g06190, Cc03_g07360, Cc03_g08320, Cc03_g08530, Cc03_g08630, Cc03_g08960, Cc03_g09850, Cc03_g10680, Cc03_g15170, Cc04_g00570, Cc04_g01180, Cc04_g02380, Cc04_g02690, Cc04_g05670,
Cc04_g06060, Cc04_g06410, Cc04_g07580, Cc04_g09050, Cc04_g10830, Cc04_g11360, Cc04_g12270, Cc04_g15520, Cc04_g16190, Cc04_g17010, Cc05_g02570, Cc05_g02730, Cc05_g03330, Cc05_g04080, Cc05_g04520, Cc05_g06390, Cc05_g07590, Cc05_g08250, Cc05_g11280, Cc05_g13350, Cc05_g13700, Cc05_g16340, Cc06_g00140, Cc06_g00690, Cc06_g01100,
Cc06_g02520, Cc06_g06760, Cc06_g08750, Cc06_g08950, Cc06_g10370, Cc06_g10510, Cc06_g10530, Cc06_g13850, Cc06_g14460, Cc06_g15100, Cc06_g15410, Cc06_g20580, Cc06_g20740, Cc06_g21850, Cc06_g22010, Cc07_g00800, Cc07_g01390, Cc07_g01440, Cc07_g03000, Cc07_g03290, Cc07_g04030, Cc07_g07720, Cc07_g08950, Cc07_g09030, Cc07_g09930,
Cc07_g11760, Cc07_g12200, Cc07_g13050, Cc07_g14390, Cc07_g14590, Cc07_g16040, Cc07_g16220, Cc07_g16640, Cc07_g18520, Cc07_g19100, Cc07_g19410, Cc08_g01200, Cc08_g01210, Cc08_g01420, Cc08_g04810, Cc08_g04910, Cc08_g06990, Cc08_g07380, Cc08_g08610, Cc08_g08810, Cc08_g08880, Cc08_g11610, Cc08_g12710, Cc08_g12720, Cc08_g16630,
Cc09_g00270, Cc09_g01270, Cc09_g01300, Cc09_g02950, Cc09_g05870, Cc09_g09520, Cc10_g01440, Cc10_g06600, Cc10_g07000, Cc10_g07520, Cc10_g08770, Cc10_g11950, Cc11_g02270, Cc11_g03080, Cc11_g03180, Cc11_g03580, Cc11_g06650, Cc11_g06800, Cc11_g06870, Cc11_g08010, Cc11_g08220, Cc11_g12800, Cc11_g12880, Cc11_g16680, Cc11_g17370

Regulon: Cc11_g12210 targets
